Pathway: Bacterial invasion of epithelial cells - Leptinotarsa decemlineata (Colorado potato beetle)
KEGG pathway ldc05100
Organism: Leptinotarsa decemlineata (Colorado potato beetle) (Eukaryotes > Animals > Insects > Coleoptera)
Genes are placed on KEGG's reference pathway by orthology. The organism may not use every step.
Class: Human Diseases > Infectious disease: bacterial

Interactions and regulation (reference wiring, genes placed by orthology)
- Key: -> activation, -| inhibition, => induced expression, =| repressed expression, --- binding, -+- dissociation, ..> indirect effect, -/- lost interaction, ... state change.
- Src64B -> Cortactin; Fak
- Cortactin -> shi/111511557 [DNM1_3]
- mys -> Ilk
- Ilk phosphorylates Pax
- Pax -> 111503369 [ACTB_G1] group (111503369 [ACTB_G1], 111512535 [ACTB_G1], 111514831 [ACTB_G1], 111516602 [ACTB_G1], 111517217 [ACTB_G1])
- Pi3K92E/111507049 [PIK3R1_2_3] -> 111509612 [CDC42]
- Arp2 group (Arp2, Arp3, Arpc5, Arpc4, Arpc1, Arpc2, 111504351 [ARPC3]) -> 111503369 [ACTB_G1] group
- 111507681 [RHOA]/111514227 [RHOA] -> 111503369 [ACTB_G1] group
- Vinc -> 111503369 [ACTB_G1] group

Genes
- 111502123: catenin alpha [K05691]
- 111507049: phosphatidylinositol 3-kinase regulatory subunit alpha-like isoform X1 [K02649]
- Pi3K92E (111518136): phosphatidylinositol 4,5-bisphosphate 3-kinase catalytic subunit delta isoform [K00922; EC 2.7.1.153]
- Crk (111503082): adapter molecule Crk [K04438]
- 111509612: cdc42 homolog [K04393]
- 111510738: ras-related protein Rac1 [K04392]
- Mtl (111515493): ras-related C3 botulinum toxin substrate 1 [K04392]
- 111516722: ras-like GTP-binding protein RhoL [K04392]
- 111517187: ras-like GTP-binding protein RhoL [K04392]
- 111517970: rac-like GTP-binding protein ARAC8 [K04392]
- Arp2 (111511211): actin-related protein 2 [K17260]
- Arp3 (111503593): actin-related protein 3 [K18584]
- Arpc1 (111504615): actin-related protein 2/3 complex subunit 1A [K05757]
- Arpc2 (111504181): probable actin-related protein 2/3 complex subunit 2 [K05758]
- 111504351: actin-related protein 2/3 complex subunit 3 [K05756]
- Arpc4 (111504459): actin-related protein 2/3 complex subunit 4 [K05755]
- Arpc5 (111508513): actin-related protein 2/3 complex subunit 5-like protein [K05754]
- 111503369: actin, cytoplasmic A3a [K05692]
- 111512535: actin-3, muscle-specific [K05692]
- 111514831: actin, clone 302-like [K05692]
- 111516602: actin, clone 302-like [K05692]
- 111517217: actin, clone 403-like [K05692]
- 111514595: septin-1-like [K16942]
- Septin1 (111516445): septin-1 [K16942]
- 111517861: septin-2-like isoform X1 [K16939]
- 111517862: septin-2-like [K16939]
- Cbl (111512387): E3 ubiquitin-protein ligase CBL-like [K04707; EC 2.3.2.27]
- 111504636: SHC-transforming protein 4 [K06279]
- 111511557: dynamin-like [K01528; EC 3.6.5.5]
- shi (111511561): dynamin [K01528; EC 3.6.5.5]
- Chc (111503448): clathrin heavy chain isoform X1 [K04646]
- Cortactin (111503621): src substrate cortactin [K06106]
- Src64B (111512787): tyrosine-protein kinase Src64B [K05704; EC 2.7.10.2]
- Fak (111516522): focal adhesion kinase 1-like [K05725; EC 2.7.10.2]
- Pax (111513608): paxillin-like [K05760]
- mys (111508886): integrin beta-PS isoform X1 [K05719]
- Ilk (111518201): integrin-linked protein kinase [K06272; EC 2.7.11.1]
- Ced-12 (111508719): engulfment and cell motility protein 1 [K12366]
- 111518000: engulfment and cell motility protein 2-like [K19241]
- 111507681: ras-like GTP-binding protein Rho1 [K04513]
- 111514227: ras-like GTP-binding protein Rho1 [K04513]
- Vinc (111517898): vinculin isoform X1 [K05700]
